Organism: Carpinus fangiana
Source: MapMan bin assignment (PLAZA 5.0)

Genes assigned to this bin (3):
- Cfa010011
- Cfa018790
- Cfa026079

MapMan bin: Amino acid metabolism > biosynthesis > pyruvate family > pyruvate-derived amino acids > acetolactate synthase complex > catalytic subunit
Identifier: 4.1.3.2.1.1
Parent bin: Amino acid metabolism > biosynthesis > pyruvate family > pyruvate-derived amino acids > acetolactate synthase complex
